Fe-Mo cofactor biosynthesis in Cereibacter sphaeroides 2.4.1

Class: Cofactor biosynthesis. Proteins placed by automatic annotation (unreviewed entries).

Other members. Genes: nifB (RSP_0546, Q3J0G6), nifE (RSP_0538, Q3J0H4), nifN (RSP_0537, Q3J0H5)
